Organism: Candidatus Odyssella acanthamoebae. Proteins placed by automatic annotation (unreviewed entries).

Sub-pathway: protoheme from protoporphyrin-IX
Step 1 of 1: protoporphyrin ferrochelatase (EC 4.98.1.1); coproporphyrin ferrochelatase (EC 4.99.1.9). Genes: hemH (ID47_10435, A0A077AZF1)
  heme b + 2 H(+) = protoporphyrin IX + Fe(2+) [RHEA:22584]
  Fe-coproporphyrin III + 2 H(+) = coproporphyrin III + Fe(2+) [RHEA:49572]

Pathway: protoheme biosynthesis (porphyrin-containing compound metabolism) in Candidatus Odyssella acanthamoebae.
